A KEGG organism pathway
Organism: Aeromonas oralensis (Prokaryotes > Bacteria > other Gammaproteobacteria > Aeromonas)
Derived from the reference map by orthology, which does not show that the pathway is active here.
Only part of this genome's gene assignments is listed here.

Reaction sequence 1 (genes listed for only part of it):
Step 1: D-Galactose <=> alpha-D-Galactose (R10619, EC 5.1.3.3). Catalysed by aldose 1-epimerase: galM (ACPDZI_21400).
Step 2: alpha-D-Galactose => alpha-D-Galactose 1-phosphate. ATP + alpha-D-Galactose <=> ADP + alpha-D-Galactose 1-phosphate (R01092, EC 2.7.1.6). Catalysed by galactokinase: galK (ACPDZI_21395).
Step 3: alpha-D-Galactose 1-phosphate + UDP-glucose <=> UDP-alpha-D-galactose + D-Glucose 1-phosphate. Reaction R00955.
Step 4: UDP-alpha-D-galactose <=> UDP-glucose. UDP-glucose <=> UDP-alpha-D-galactose (R00291, EC 5.1.3.2). Catalysed by UDP-glucose 4-epimerase: galE (ACPDZI_05290), galE (ACPDZI_21385).

Further reactions:
D-Tagatose 6-phosphate <=> D-Tagatose 1,6-bisphosphate. D-Tagatose 6-phosphate + ATP <=> D-Tagatose 1,6-bisphosphate + ADP (R03236, EC 2.7.1.11). Catalysed by 6-phosphofructokinase 1: pfkA (ACPDZI_11750).
D-Tagatose 1,6-bisphosphate <=> Glycerone phosphate + D-Glyceraldehyde 3-phosphate (R01069, EC 4.1.2.40). Catalysed by tagatose 1,6-diphosphate aldolase GatY/KbaY: ACPDZI_03790; D-tagatose-1,6-bisphosphate aldolase subunit GatZ/KbaZ: kbaZ (ACPDZI_03830).
D-Tagatose 6-phosphate <=> D-Tagatose 1,6-bisphosphate. CTP + D-Tagatose 6-phosphate <=> CDP + D-Tagatose 1,6-bisphosphate (R03237, EC 2.7.1.11). Catalysed by 6-phosphofructokinase 1: pfkA.
D-Tagatose 6-phosphate <=> D-Tagatose 1,6-bisphosphate. UTP + D-Tagatose 6-phosphate <=> UDP + D-Tagatose 1,6-bisphosphate (R03238, EC 2.7.1.11). Catalysed by 6-phosphofructokinase 1: pfkA.
D-Tagatose 6-phosphate <=> D-Tagatose 1,6-bisphosphate. ITP + D-Tagatose 6-phosphate <=> IDP + D-Tagatose 1,6-bisphosphate (R03239, EC 2.7.1.11). Catalysed by 6-phosphofructokinase 1: pfkA.
D-Galactose <=> D-Tagatose (R13545, EC 5.3.1.4). Catalysed by L-arabinose isomerase: araA (ACPDZI_09585).
Lactose => alpha-D-Glucose + D-Galactose. Lactose + H2O <=> alpha-D-Glucose + D-Galactose (R01678, EC 3.2.1.23). Catalysed by evolved beta-galactosidase subunit alpha: ebgA (ACPDZI_00305).
alpha-D-Glucose <=> alpha-D-Glucose 6-phosphate. ATP + alpha-D-Glucose <=> ADP + alpha-D-Glucose 6-phosphate (R01786, EC 2.7.1.2). Catalysed by glucokinase: glk (ACPDZI_06540).
Sucrose => D-Glucose + D-Fructose. Sucrose + H2O <=> D-Fructose + D-Glucose (R00801, EC 3.2.1.20). Catalysed by alpha-glucosidase: malZ (ACPDZI_21655).
D-Glucose 1-phosphate <=> alpha-D-Glucose 6-phosphate (R00959, EC 5.4.2.2). Catalysed by phosphoglucomutase: pgm (ACPDZI_07415).
N-Acetyl-D-galactosamine => N-Acetyl-D-galactosamine 6-phosphate. N-Acetyl-D-galactosamine + Protein N(pi)-phospho-L-histidine <=> N-Acetyl-D-galactosamine 6-phosphate + Protein histidine (R08366, EC 2.7.1.-). Catalysed by N-acetylgalactosamine PTS system EIIA component: agaF (ACPDZI_03805); N-acetylgalactosamine PTS system EIIB component: agaV (ACPDZI_03820); N-acetylgalactosamine PTS system EIIC component: agaW (ACPDZI_03815); N-acetylgalactosamine PTS system EIID component: agaE (ACPDZI_03810).
D-Galactosamine => D-Galactosamine 6-phosphate. D-Galactosamine + Protein N(pi)-phospho-L-histidine <=> D-Galactosamine 6-phosphate + Protein histidine (R08367, EC 2.7.1.-). Catalysed by N-acetylgalactosamine PTS system EIIA component: agaF.

This pathway is Galactose metabolism - Aeromonas oralensis.
KEGG pathway aoj00052
Class: Metabolism > Carbohydrate metabolism

Modules complete in this genome:
Galactose degradation, Leloir pathway, galactose => alpha-D-glucose-1P (M00632)
UDP-Gal biosynthesis, Gal => UDP-Gal (M00554)
